NAD Metabolism in Pseudodesulfovibrio indicus J2
Subsystem of EMBL GEMs Pseudodesulfovibrio indicus J2, a genome-scale metabolic model of Pseudodesulfovibrio indicus J2. It holds 6 reactions and 3 genes.
The model file names no subsystems; reactions are grouped by the subsystem or pathway that their identifiers have in BiGG, VMH, KEGG or MetaCyc, so a group may be only a fragment of its pathway.

1. Nicotinate-mononucleotide adenylyltransferase (NADS2), EC 6.3.5.1
   ATP + Deamino-NAD+ + L-Glutamine + H2O -> AMP + L-Glutamate + H+ + Nicotinamide adenine dinucleotide + Diphosphate  (cytosol)
   Genes: WP_066799789.1

2. Nicotinamide ribonucleotide phosphohydrolase (NMNHYD), EC 3.1.3.5
   H2O + NMN -> Phosphate + N Ribosylnicotinamide C11H15N2O5  (cytosol)
   Genes: WP_066804494.1

3. Purine nucleoside phosphorylase (PNP), EC 2.4.2.1
   Phosphate + N Ribosylnicotinamide C11H15N2O5 <-> H+ + Nicotinamide + Alpha-D-Ribose 1-phosphate  (cytosol)
   Genes: WP_066805103.1

4. Nucleotide phosphatase (NP1), EC 2.4.2.1
   H+ + Nicotinate + Alpha-D-Ribose 1-phosphate -> Phosphate + Nicotinate D-ribonucleoside  (cytosol)
   Genes: WP_066805103.1

5. Nicotinate D-ribonucleotide synthase (ATP) (NICRNS), EC 2.7.1.173
   ATP + Nicotinate D-ribonucleoside -> ADP + H+ + Nicotinate D-ribonucleotide  (cytosol)

6. 5'-nucleotidase (NT5C), EC 3.1.3.5
   H2O + Nicotinate D-ribonucleotide -> Phosphate + Nicotinate D-ribonucleoside  (cytosol)
   Genes: WP_066804494.1

Genes: WP_066799789.1, WP_066804494.1, WP_066805103.1